EMBL GEMs Pusillimonas noertemannii BS8: Cofactor and Prosthetic Group Biosynthesis
Organism: Pusillimonas noertemannii BS8
126 reactions and 112 genes.
The model file names no subsystems; reactions are grouped by the subsystem or pathway that their identifiers have in BiGG, VMH, KEGG or MetaCyc, so a group may be only a fragment of its pathway.

- Apoprotein + CoA => Acyl carrier protein + H+ + Adenosine 3',5'-bisphosphate in the cytosol. Acyl-carrier protein synthase (EC 2.7.8.7), encoded by WP_017523216.1.
- Chorismate + L-Glutamine => 4-amino-4-deoxychorismate + L-Glutamate in the cytosol. 4-amino-4-deoxychorismate synthase (EC 2.6.1.85), no gene assigned.
- 4-amino-4-deoxychorismate => 4-Aminobenzoate + H+ + Pyruvate in the cytosol. 4-aminobenzoate synthase (EC 4.1.3.38), encoded by WP_017523457.1.
- 4-Aminobenzoate + 6-hydroxymethyl-dihydropterin pyrophosphate => Dihydropteroate + Diphosphate in the cytosol. Dihydropteroate synthase (EC 2.5.1.15), encoded by WP_017524676.1.
- ATP + Dihydropteroate + L-Glutamate => ADP + 7,8-Dihydrofolate + H+ + Phosphate in the cytosol. Dihydrofolate synthase (EC 6.3.2.17), encoded by WP_017523384.1.
- 7,8-Dihydrofolate + H+ + NADPH <=> NADP+ + 5,6,7,8-Tetrahydrofolate in the cytosol. Dihydrofolate reductase (EC 1.5.1.3), no gene assigned.
- Glyceraldehyde 3-phosphate + H+ + Pyruvate => CO2 + 1-deoxy-D-xylulose 5-phosphate in the cytosol. 1-deoxy-D-xylulose 5-phosphate synthase (EC 2.2.1.7), encoded by WP_017524266.1.
- 1-deoxy-D-xylulose 5-phosphate + H+ + NADPH => 2-C-methyl-D-erythritol 4-phosphate + NADP+ in the cytosol. 1-deoxy-D-xylulose reductoisomerase (EC 1.1.1.267), encoded by WP_017523421.1.
- 2-C-methyl-D-erythritol 4-phosphate + CTP + H+ => 4-(cytidine 5'-diphospho)-2-C-methyl-D-erythritol + Diphosphate in the cytosol. 2-C-methyl-D-erythritol 4-phosphate cytidylyltransferase (EC 2.7.7.60), encoded by WP_026068043.1.
- 4-(cytidine 5'-diphospho)-2-C-methyl-D-erythritol + ATP => 2-phospho-4-(cytidine 5'-diphospho)-2-C-methyl-D-erythritol + ADP + H+ in the cytosol. 4-(cytidine 5'-diphospho)-2-C-methyl-D-erythritol kinase (EC 2.7.1.148), encoded by WP_017523940.1.
- 2-phospho-4-(cytidine 5'-diphospho)-2-C-methyl-D-erythritol => 2-C-methyl-D-erythritol 2,4-cyclodiphosphate + CMP in the cytosol. 2-C-methyl-D-erythritol 2,4-cyclodiphosphate synthase (EC 4.6.1.12), encoded by WP_017524995.1.
- 2-C-methyl-D-erythritol 2,4-cyclodiphosphate + NADH => 1-hydroxy-2-methyl-2-(E)-butenyl 4-diphosphate + H2O + NAD+ in the cytosol. 2C-methyl-D-erythritol 2,4 cyclodiphosphate dehydratase, encoded by WP_017525241.1.
- H+ + 1-hydroxy-2-methyl-2-(E)-butenyl 4-diphosphate + NADH => Dimethylallyl diphosphate + H2O + NAD+ in the cytosol. 1-hydroxy-2-methyl-2-(E)-butenyl 4-diphosphate reductase (dmpp) (EC 1.17.1.2), encoded by WP_017523187.1 or WP_017525909.1.
- Dimethylallyl diphosphate + Isopentenyl diphosphate => Geranyl diphosphate + Diphosphate in the cytosol. Dimethylallyltranstransferase (EC 2.5.1.1), encoded by WP_017524265.1.
- Geranyl diphosphate + Isopentenyl diphosphate => Farnesyl diphosphate + Diphosphate in the cytosol. Geranyltranstransferase (EC 2.5.1.10), encoded by WP_017524265.1 or WP_017524285.1.
- Farnesyl diphosphate + H2O + Protoheme => Heme O + Diphosphate in the cytosol. Heme O synthase (EC 2.5.1.-), encoded by WP_017523163.1.
- Farnesyl diphosphate + 5 Isopentenyl diphosphate => All-trans-Octaprenyl diphosphate + 5 Diphosphate in the cytosol. Octaprenyl pyrophosphate synthase (EC 2.5.1.90), encoded by WP_083851181.1.
- 1,4-Dihydroxy-2-naphthoate + All-trans-Octaprenyl diphosphate => 2-Demethylmenaquinone 8 + CO2 + H+ + Diphosphate in the cytosol. 1,4-dihydroxy-2-naphthoate octaprenyltransferase, no gene assigned.
- 2-Demethylmenaquinone 8 + S-Adenosyl-L-methionine => S-Adenosyl-L-homocysteine + H+ + Menaquinone 8 in the cytosol. S-adenosylmethione:2-demethylmenaquinone methyltransferase, encoded by WP_017523331.1 or WP_026068017.1 or WP_083851360.1.
- 4-Hydroxybenzoate + All-trans-Octaprenyl diphosphate => 3-Octaprenyl-4-hydroxybenzoate + Diphosphate in the cytosol. Hydroxybenzoate octaprenyltransferase (EC 2.5.1.39), encoded by WP_017523828.1.
- 3-Octaprenyl-4-hydroxybenzoate + H+ => 2-Octaprenylphenol + CO2 in the cytosol. Octaprenyl-hydroxybenzoate decarboxylase (EC 4.1.1.98), encoded by WP_017523618.1 or WP_026068083.1 or (WP_017523618.1 and WP_026068083.1).
- 2-Octaprenylphenol + 0.5 O2 => 2-Octaprenyl-6-hydroxyphenol in the cytosol. 2-Octaprenylphenol hydroxylase, encoded by WP_017524872.1.
- Farnesyl diphosphate + 8 Isopentenyl diphosphate => 8 Diphosphate + Undecaprenyl diphosphate in the cytosol. Undecaprenyl diphosphate synthase (EC 2.5.1, 2.5.1.31, 2.5.1.), encoded by WP_017523419.1.
- Isopentenyl diphosphate <=> Dimethylallyl diphosphate in the cytosol. Isopentenyl-diphosphate D-isomerase (EC 5.3.3.2), encoded by WP_017525249.1.
- H+ + 1-hydroxy-2-methyl-2-(E)-butenyl 4-diphosphate + NADH => H2O + Isopentenyl diphosphate + NAD+ in the cytosol. 1-hydroxy-2-methyl-2-(E)-butenyl 4-diphosphate reductase (ipdp) (EC 1.17.1.2), encoded by WP_017523187.1 or WP_017525909.1.
- 1-deoxy-D-xylulose 5-phosphate + NAD+ + O-Phospho-4-hydroxy-L-threonine => CO2 + H+ + 2 H2O + NADH + Pyridoxine 5'-phosphate + Phosphate in the cytosol. Pyridoxine 5'-phosphate synthase, encoded by WP_017523373.1 and WP_026067905.1.
- O2 + Pyridoxine 5'-phosphate => Hydrogen peroxide + Pyridoxal 5'-phosphate in the cytosol. Pyridoxine 5'-phosphate oxidase (EC 1.4.3.5), encoded by WP_017523314.1 or WP_017525500.1.
- D-Alanine + Pyridoxal 5'-phosphate => Pyridoxamine 5'-phosphate + Pyruvate in the cytosol. D-alanine transaminase, encoded by WP_017525752.1.
- H2O + Pyridoxamine 5'-phosphate => Phosphate + Pyridoxamine in the cytosol. Hypothetical enyme (EC 3.1.3.74), no gene assigned.
- H2O + O2 + Pyridoxamine 5'-phosphate => Hydrogen peroxide + Ammonium + Pyridoxal 5'-phosphate in the cytosol. Pyridoxamine 5'-phosphate oxidase (EC 1.4.3.5), encoded by WP_017523314.1 or WP_017525500.1.
- L-Alanine + Pyridoxal 5'-phosphate => Pyridoxamine 5'-phosphate + Pyruvate in the cytosol. Alanine transaminase, encoded by WP_017525752.1.
- ATP + L-Cysteine + 1-deoxy-D-xylulose 5-phosphate + L-Tyrosine => 4-Methyl-5-(2-phosphoethyl)-thiazole + L-Alanine + AMP + CO2 + H+ + H2O + Diphosphate + 4-Hydroxy-benzyl alcohol in the cytosol. Thiazole phosphate synthesis, encoded by WP_083851120.1.
- 2-Methyl-4-amino-5-hydroxymethylpyrimidine diphosphate + 4-Methyl-5-(2-phosphoethyl)-thiazole + H+ => Diphosphate + Thiamin monophosphate in the cytosol. Thiamine-phosphate diphosphorylase (EC 2.5.1.3), encoded by WP_017525710.1.
- ATP + Thiamin monophosphate => ADP + Thiamine diphosphate in the cytosol. Thiamine-phosphate kinase (EC 2.7.4.16), encoded by WP_083851120.1.
- ATP + Dehydroglycine + 1-deoxy-D-xylulose 5-phosphate + H+ + IscS with bound sulfur + NADPH => 4-Methyl-5-(2-phosphoethyl)-thiazole + AMP + CO2 + 2 H2O + IscS sulfur acceptor protein + NADP+ + Diphosphate in the cytosol. Thiazole phosphate synthesis, no gene assigned.
- L-Cysteine + IscS sulfur acceptor protein => L-Alanine + IscS with bound sulfur in the cytosol. ISC Cysteine desulfuration, encoded by WP_017525147.1.
- [2Fe-1S] desulfurated iron-sulfur cluster + IscS with bound sulfur + IscU scaffold protein => 4 H+ + IscS sulfur acceptor protein + IscU with bound [2Fe-2S] cluster in the cytosol. ISC [2Fe-2S] regeneration, encoded by WP_017525147.1 and WP_017525148.1.
- FADH2 + 2 Fe2+ + 2 IscS with bound sulfur + IscU with bound [2Fe-2S] cluster => FAD + 6 H+ + 2 IscS sulfur acceptor protein + IscU with two bound [2Fe-2S] clusters in the cytosol. ISC [2Fe-2S] Synthesis II, encoded by WP_017524039.1 and WP_017525147.1 and WP_017525148.1.
- FADH2 + 2 H+ + IscU with two bound [2Fe-2S] clusters => FAD + IscU with bound [4Fe-4S] cluster in the cytosol. ISC [4Fe-4S] Reduction, encoded by WP_017525148.1.
- 4 H+ + IscU with bound [4Fe-4S] cluster => [4Fe-4S] iron-sulfur cluster + IscU scaffold protein in the cytosol. ISC [4Fe-4S] Transfer, encoded by WP_017525148.1 and WP_017525149.1.
- [4Fe-4S] iron-sulfur cluster + 2 S-Adenosyl-L-methionine + H+ + NAD+ + Octanoate (protein bound) => [2Fe-2S] iron-sulfur cluster + 2 5'-Deoxyadenosine + 2 Fe2+ + Lipoate (protein bound) + 2 L-Methionine + NADH in the cytosol. Lipoate synthase, encoded by WP_017525470.1.
- [2Fe-2S] iron-sulfur cluster + S-Adenosyl-L-methionine + Dethiobiotin => [2Fe-1S] desulfurated iron-sulfur cluster + Biotin + 5'-Deoxyadenosine + H+ + L-Methionine in the cytosol. Biotin synthase, encoded by WP_017524327.1.
- Dethiobiotin + 2 Sulfur <=> Biotin + Hydrogen sulfide in the cytosol. Biotin synthase (EC 2.8.1.6), no gene assigned.
- 5'-Deoxyadenosine + H2O => 5'-deoxyribose + Adenine in the cytosol. 5'-deoxyadenosine nuclosidase, no gene assigned.
- Fe2+ + Protoporphyrin => 2 H+ + Protoheme in the cytosol. Ferrochelatase (EC 4.99.1.1), encoded by WP_017525918.1.
- Fe2+ + Sirohydrochlorin => 3 H+ + Siroheme in the cytosol. Sirohydrochlorin ferrochelatase (EC 4.99.1.4), encoded by WP_017522739.1.
- 4 H+ + IscU with bound [2Fe-2S] cluster => [2Fe-2S] iron-sulfur cluster + IscU scaffold protein in the cytosol. ISC [2Fe-2S] Transfer, encoded by WP_017525148.1 and WP_017525149.1.
- IscS with bound sulfur + MoaD Protein with bound AMP + NADH => AMP + IscS sulfur acceptor protein + MoaD Protein with thiocarboxylate + NAD+ in the cytosol. MoaD sulfuration (nadh, assumed), no gene assigned.
- Cyclic pyranopterin monophosphate + Cu2+ + 2 MoaD Protein with thiocarboxylate => 5 H+ + 2 MoaD Protein with carboxylate + Molybdopterin in the cytosol. Molybdopterin synthase, no gene assigned.
- ATP + H+ + MoaD Protein with carboxylate => MoaD Protein with bound AMP + Diphosphate in the cytosol. Molybdopterin synthase sulfurylase, encoded by WP_017525502.1.
- ATP + H+ + Molybdopterin => Adenylated molybdopterin + Diphosphate in the cytosol. Molybdopterin adenylyltransferase (EC 2.7.7.75), encoded by WP_017525228.1.
- Molybdenum cofactor + Adenylated molybdopterin => AMP + Bis-molybdenum cofactor + Cu2+ in the cytosol. Bis-molybdenum cofactor synthase, encoded by WP_017525546.1.
- Bis-molybdenum cofactor + GTP + H+ => Bis-molybdopterin mono-guanine dinucleotide + Diphosphate in the cytosol. Bis-molybdopterin guanine dinucleotide synthase (single GDP), encoded by WP_017525547.1.
- Bis-molybdopterin mono-guanine dinucleotide + GTP + H+ => Bis-molybdopterin guanine dinucleotide + Diphosphate in the cytosol. Bis-molybdopterin guanine dinucleotide synthase, encoded by WP_017525547.1.
- 2 H+ + Molybdate + Adenylated molybdopterin => AMP + Cu2+ + H2O + Molybdenum cofactor in the cytosol. Molybdenum cofactor synthase, encoded by WP_017525546.1.
- ATP + L-Cysteine + L-Glutamate => ADP + Gamma-L-Glutamyl-L-cysteine + H+ + Phosphate in the cytosol. Gamma-glutamylcysteine synthetase (EC 6.3.2.2), encoded by WP_017525008.1.
- ATP + Gamma-L-Glutamyl-L-cysteine + Glycine => ADP + Reduced glutathione + H+ + Phosphate in the cytosol. Glutathione synthetase (EC 6.3.2.3), encoded by WP_017522572.1.
- Formaldehyde + Reduced glutathione <=> Hydroxymethylglutathione in the cytosol. Formaldehyde glutathione ligase (spontaneous) (EC 4.4.1.22), spontaneous (no gene).
- Hydroxymethylglutathione + NAD+ <=> S-Formylglutathione + H+ + NADH in the cytosol. Formaldehyde dehydrogenase (EC 1.1.1, 1.1.1.284), encoded by WP_017525599.1.
- S-Formylglutathione + H2O => Formate + Reduced glutathione + H+ in the cytosol. S-Formylglutathione hydralase (EC 3.1.2.12), encoded by WP_017523136.1.
- Oxidized glutathione + H+ + NADPH <=> 2 Reduced glutathione + NADP+ in the cytosol. Glutathione oxidoreductase (EC 1.8.1.7), encoded by WP_017525323.1.
- ATP + L-Glutamate + TRNA (Glu) => AMP + L-Glutamyl-tRNA(Glu) + Diphosphate in the cytosol. Glutamyl-tRNA synthetase (EC 6.1.1.24), encoded by WP_017524321.1 or WP_017525738.1.
- L-Glutamyl-tRNA(Glu) + H+ + NADPH => L-Glutamate 1-semialdehyde + NADP+ + TRNA (Glu) in the cytosol. Glutamyl-tRNA reductase (EC 1.2.1.70), encoded by WP_017523614.1.
- L-Glutamate 1-semialdehyde <=> 5-Amino-4-oxopentanoate in the cytosol. Glutamate-1-semialdehyde aminotransferase (EC 5.4.3.8), encoded by WP_017525709.1.
- 2 5-Amino-4-oxopentanoate => H+ + 2 H2O + Porphobilinogen in the cytosol. Porphobilinogen synthase (EC 4.2.1.24), encoded by WP_017524031.1.
- H2O + 4 Porphobilinogen => Hydroxymethylbilane + 4 Ammonium in the cytosol. Hydroxymethylbilane synthase (EC 4.3.1.8), encoded by WP_040548341.1.
- Hydroxymethylbilane => H2O + Uroporphyrinogen III in the cytosol. Uroporphyrinogen-III synthase (EC 4.2.1.75), encoded by WP_017523246.1.
- 2 S-Adenosyl-L-methionine + Uroporphyrinogen III => 2 S-Adenosyl-L-homocysteine + Dihydrosirohydrochlorin + H+ in the cytosol. Uroporphyrinogen methyltransferase (EC 2.1.1.107), encoded by WP_017522739.1 or WP_017523247.1.
- Dihydrosirohydrochlorin + NAD+ => H+ + NADH + Sirohydrochlorin in the cytosol. Sirohydrochlorin dehydrogenase (NAD) (EC 1.3.1.76), encoded by WP_017522739.1.
- 4 H+ + Uroporphyrinogen III => 4 CO2 + Coproporphyrinogen III in the cytosol. Uroporphyrinogen decarboxylase (uroporphyrinogen III) (EC 4.1.1.37), encoded by WP_017523651.1.
- Coproporphyrinogen III + 2 H+ + O2 => 2 CO2 + 2 H2O + Protoporphyrinogen IX in the cytosol. Coproporphyrinogen oxidase (O2 required) (EC 1.3.3.3), encoded by WP_017525361.1.
- 1.5 O2 + Protoporphyrinogen IX => 3 H2O + Protoporphyrin in the cytosol. Protoporphyrinogen oxidase (aerobic) (EC 1.3.3.4), encoded by WP_017523616.1 or WP_026068227.1.
- 2 S-Adenosyl-L-methionine + Coproporphyrinogen III => 2 CO2 + 2 5'-Deoxyadenosine + 2 L-Methionine + Protoporphyrinogen IX in the cytosol. Oxygen Independent coproporphyrinogen-III oxidase (EC 1.3.99.22), encoded by WP_017522504.1.
- L-Glutamate + 2-Oxo-3-hydroxy-4-phosphobutanoate <=> 2-Oxoglutarate + O-Phospho-4-hydroxy-L-threonine in the cytosol. O-Phospho-4-hydroxy-L-threonine:2-oxoglutarate aminotransferase (EC 2.6.1.52), encoded by WP_026067687.1.
- 2-Demethylmenaquinol 8 + S-Adenosyl-L-methionine => S-Adenosyl-L-homocysteine + H+ + Menaquinol 8 in the cytosol. S-adenosylmethione:2-demthylmenaquinole methyltransferase (menaquinone 8) (EC 2.1.1.163), encoded by WP_026068017.1.
- 5-amino-1-(5-phospho-D-ribosyl)imidazole + H2O => 4-Amino-2-methyl-5-phosphomethylpyrimidine + 2 Formate + 4 H+ in the cytosol. 4-amino-2-methyl-5-phosphomethylpyrimidine synthetase, encoded by WP_017525792.1.
- 4-Amino-2-methyl-5-phosphomethylpyrimidine + ATP => 2-Methyl-4-amino-5-hydroxymethylpyrimidine diphosphate + ADP in the cytosol. Phosphomethylpyrimidine kinase (EC 2.7.4.7), encoded by WP_017524867.1 or WP_017525710.1 or WP_083851367.1.
- 5-amino-1-(5-phospho-D-ribosyl)imidazole + H2O + NAD+ => 4-Amino-2-methyl-5-phosphomethylpyrimidine + 2 Formate + 3 H+ + NADH in the cytosol. 4-amino-2-methyl-5-phosphomethylpyrimidine synthetase, encoded by WP_017525792.1.
- L-Aspartate + H+ => Beta-Alanine + CO2 in the cytosol. Aspartate 1-decarboxylase (EC 4.1.1.15), encoded by WP_017525348.1.
- Beta-Alanine + ATP + (R)-Pantoate => AMP + H+ + (R)-Pantothenate + Diphosphate in the cytosol. Pantothenate synthase (EC 6.3.2.1), encoded by WP_017524858.1.
- ATP + (R)-Pantothenate => D-4'-Phosphopantothenate + ADP + H+ in the cytosol. Pantothenate kinase (EC 2.7.1.33), no gene assigned.
- D-4'-Phosphopantothenate + CTP + L-Cysteine => N-((R)-4-Phosphopantothenoyl)-L-cysteine + CMP + H+ + Diphosphate in the cytosol. Phosphopantothenate-cysteine ligase (EC 6.3.2.5), encoded by WP_017523663.1.
- N-((R)-4-Phosphopantothenoyl)-L-cysteine + H+ => CO2 + Pantetheine 4'-phosphate in the cytosol. Phosphopantothenoylcysteine decarboxylase (EC 4.1.1.36), encoded by WP_017523663.1.
- ATP + H+ + Pantetheine 4'-phosphate => Dephospho-CoA + Diphosphate in the cytosol. Pantetheine-phosphate adenylyltransferase (EC 2.7.7.3), encoded by WP_017522640.1.
- ATP + Dephospho-CoA => ADP + CoA + H+ in the cytosol. Dephospho-CoA kinase (EC 2.7.1.24), encoded by WP_026068012.1.
- L-Cysteine + Dethiobiotin => L-Alanine + Biotin + 2 H+ in the cytosol. Biotin synthase (ala-L producing), encoded by WP_017524327.1.
- S-Adenosyl-L-methionine + Dethiobiotin + Sulfur => Biotin + 5'-Deoxyadenosine + H+ + L-Methionine in the cytosol. Biotin synthase (EC 2.8.1.6), encoded by WP_017524327.1.
- GTP + H2O => Cyclic pyranopterin monophosphate + Diphosphate in the cytosol. Cyclic pyranopterin monophosphate synthase (EC 4.1.99.18), encoded by WP_017525542.1 and WP_017525549.1.
- D-Ribulose 5-phosphate => 3,4-dihydroxy-2-butanone 4-phosphate + Formate + H+ in the cytosol. 3,4-Dihydroxy-2-butanone-4-phosphate synthase (EC 4.1.99.12), encoded by WP_017522636.1.
- 4-(1-D-Ribitylamino)-5-aminouracil + 3,4-dihydroxy-2-butanone 4-phosphate => 6,7-Dimethyl-8-(1-D-ribityl)lumazine + 2 H2O + Phosphate in the cytosol. Riboflavin synthase (EC 2.5.1.78), encoded by WP_017522635.1 or (WP_017522635.1 and WP_017525755.1).
- 2 6,7-Dimethyl-8-(1-D-ribityl)lumazine => 4-(1-D-Ribitylamino)-5-aminouracil + Riboflavin in the cytosol. Riboflavin synthase (EC 2.5.1.9), encoded by WP_017525755.1 or (WP_017522635.1 and WP_017525755.1).
- ATP + Riboflavin => ADP + FMN + H+ in the cytosol. Riboflavin kinase (EC 2.7.1.26), encoded by WP_017523660.1.
- ATP + FMN + H+ => FAD + Diphosphate in the cytosol. FMN adenylyltransferase (EC 2.7.7.2), encoded by WP_017523660.1.
- FMN + H+ + NADH => Reduced FMN + NAD+ in the cytosol. FMN reductase (EC 1.5.1.42), encoded by WP_017522527.1 or WP_017525861.1.
- FMN + H+ + NADPH => Reduced FMN + NADP+ in the cytosol. FMN reductase (EC 1.5.1.39), encoded by WP_017525861.1.
- H+ + O-Succinylbenzoyl-CoA => 1,4-dihydroxy-2-napthoyl-CoA + H2O in the cytosol. 1,4-dihydroxy-2-napthoyl-CoA synthase, no gene assigned.
- 1,4-dihydroxy-2-napthoyl-CoA + H2O => CoA + 1,4-Dihydroxy-2-naphthoate + H+ in the cytosol. 1,4-dihydroxy-2-napthoyl-CoA thioesterase, encoded by WP_026068109.1.
- D-Erythrose 4-phosphate + H2O + NAD+ <=> 4-Phospho-D-erythronate + 2 H+ + NADH in the cytosol. Erythrose 4-phosphate dehydrogenase (EC 1.2.1.72), encoded by WP_017523579.1 or WP_017525230.1.
- 4-Phospho-D-erythronate + NAD+ <=> H+ + NADH + 2-Oxo-3-hydroxy-4-phosphobutanoate in the cytosol. Erythronate 4-phosphate (4per) dehydrogenase (EC 1.1.1.290), no gene assigned.
- FAD + H+ + NADH => FADH2 + NAD+ in the cytosol. FAD reductase (EC 1.5.1.45), encoded by WP_017522881.1.
- ATP + GDP => AMP + H+ + Guanosine 3',5'-bis(diphosphate) in the cytosol. GDP diphosphokinase (EC 2.7.6.5), encoded by WP_017524544.1 or WP_026067717.1.
- H2O + Guanosine 3',5'-bis(diphosphate) => GDP + Diphosphate in the cytosol. Guanosine-3',5'-bis(diphosphate) 3'-diphosphatase (EC 3.1.7.2), encoded by WP_026067717.1.
- GTP + H2O => 2-Amino-4-hydroxy-6-(erythro-1,2,3-trihydroxypropyl)dihydropteridine triphosphate + Formate + H+ in the cytosol. GTP cyclohydrolase I (EC 3.5.4.16), encoded by WP_017524267.1 or WP_026068183.1.
- 2-Amino-4-hydroxy-6-(erythro-1,2,3-trihydroxypropyl)dihydropteridine triphosphate + H2O => Dihydroneopterin monophosphate + H+ + Diphosphate in the cytosol. Dihydroneopterin triphosphate pyrophosphatase (EC 3.6.1.67), encoded by WP_017523530.1 or WP_017524198.1 or WP_017524849.1 or WP_017525297.1 or WP_017525342.1 or WP_017525831.1.
- Dihydroneopterin monophosphate + H2O => Dihydroneopterin + Phosphate in the cytosol. Dihydroneopterin monophosphate dephosphorylase (EC 3.6.1.-), encoded by WP_017523530.1 or WP_017525297.1 or WP_017525342.1 or WP_017525831.1.
- Dihydroneopterin <=> 6-hydroxymethyl dihydropterin + Glycolaldehyde in the cytosol. Dihydroneopterin aldolase reversible (EC 4.1.2.25), encoded by WP_026067776.1.
- 6-hydroxymethyl dihydropterin + ATP => 6-hydroxymethyl-dihydropterin pyrophosphate + AMP + H+ in the cytosol. 6-hydroxymethyl-dihydropterin pyrophosphokinase (EC 2.7.6.3), encoded by WP_017524710.1.
- GTP + 3 H2O => 2,5-Diamino-6-(ribosylamino)-4-(3H)-pyrimidinone 5'-phosphate + Formate + 2 H+ + Diphosphate in the cytosol. GTP cyclohydrolase II (25drapp) (EC 3.5.4.25), encoded by WP_017522636.1.
- 2,5-Diamino-6-(ribosylamino)-4-(3H)-pyrimidinone 5'-phosphate + H+ + H2O => 5-Amino-6-(5'-phosphoribosylamino)uracil + Ammonium in the cytosol. Diaminohydroxyphosphoribosylaminopryrimidine deaminase (25drapp) (EC 3.5.4.26), encoded by WP_083851371.1.
- 5-Amino-6-(5'-phosphoribosylamino)uracil + H+ + NADPH => 5-Amino-6-(5'-phosphoribitylamino)uracil + NADP+ in the cytosol. 5-amino-6-(5-phosphoribosylamino)uracil reductase (EC 1.1.1.193), encoded by WP_083851371.1.
- 5-Amino-6-(5'-phosphoribitylamino)uracil + H2O => 4-(1-D-Ribitylamino)-5-aminouracil + Phosphate in the cytosol. Pyrimidine phosphatase (EC 3.1.3.-), encoded by WP_017524324.1.
- ATP + GTP => AMP + Guanosine 3'-diphosphate 5'-triphosphate + H+ in the cytosol. GTP diphosphokinase (EC 2.7.6.5), encoded by WP_017524544.1.
- Guanosine 3'-diphosphate 5'-triphosphate + H2O => GTP + Diphosphate in the cytosol. Guanosine 3'-diphosphate 5'-triphosphate 3'-diphosphatase (EC 3.1.7.2), encoded by WP_026067717.1.
- Guanosine 3'-diphosphate 5'-triphosphate + H2O => H+ + Phosphate + Guanosine 3',5'-bis(diphosphate) in the cytosol. Guanosine-5'-triphosphate,3'-diphosphate diphosphatase (EC 3.6.1.40), encoded by WP_017524673.1.
- 4-Amino-5-hydroxymethyl-2-methylpyrimidine + ATP => 4-Amino-2-methyl-5-phosphomethylpyrimidine + ADP + H+ in the cytosol. Hydroxymethylpyrimidine kinase (ATP) (EC 2.7.1.49), encoded by WP_017524867.1 or WP_017525710.1 or WP_083851367.1.
- H+ + Octanoyl-ACP (n-C8:0ACP) => Acyl carrier protein + Octanoate (protein bound) in the cytosol. Lipoyl(octanoyl) transferase, encoded by WP_017525483.1.
- 3-Methyl-2-oxobutanoate + H2O + 5,10-Methylenetetrahydrofolate => 2-Dehydropantoate + 5,6,7,8-Tetrahydrofolate in the cytosol. 3-methyl-2-oxobutanoate hydroxymethyltransferase (EC 2.1.2.11), encoded by WP_017523859.1 or WP_017524400.1.
- 2-Dehydropantoate + H+ + NADPH => NADP+ + (R)-Pantoate in the cytosol. 2-dehydropantoate 2-reductase (EC 1.1.1.169), encoded by WP_017525424.1.
- H2O + NAD+ => AMP + 2 H+ + NMN in the cytosol. NAD diphosphatase (EC 3.6.1.9), encoded by WP_017524626.1 or WP_017525801.1.
- ATP + H+ + NMN => NAD+ + Diphosphate in the cytosol. Nicotinamide-nucleotide adenylyltransferase (EC 2.7.7.18), no gene assigned.
- ATP + NAD+ => ADP + H+ + NADP+ in the cytosol. NAD kinase (EC 2.7.1.23), encoded by WP_017525916.1.
- ATP + Deamino-NAD+ + Ammonium => AMP + H+ + NAD+ + Diphosphate in the cytosol. NAD synthase (nh3) (EC 6.3.1.5), encoded by WP_017525383.1 or WP_026067712.1.
- H2O + Nicotinamide => Nicotinate + Ammonium in the cytosol. Nicotinamidase (EC 3.5.1.19), encoded by WP_017523529.1 or WP_017525084.1 or WP_017525567.1.
- ATP + H2O + Nicotinate + 5-Phospho-alpha-D-ribose 1-diphosphate => ADP + Nicotinate D-ribonucleotide + Phosphate + Diphosphate in the cytosol. Nicotinic acid mononucleotide pyrophosphorylase (EC 6.3.4.21), encoded by WP_017524547.1.
- ATP + Pyridoxal => ADP + H+ + Pyridoxal 5'-phosphate in the cytosol. Pyridoxal kinase (EC 2.7.1.35), no gene assigned.
- S-Adenosyl-L-methionine + NADPH + L-Tyrosine => P-Cresol + 5'-Deoxyadenosine + Dehydroglycine + H+ + L-Methionine + NADP+ in the cytosol. Tyrosine lyase (EC 4.1.99.19), encoded by WP_017524866.1.

Genes: WP_017523216.1, WP_017523457.1, WP_017525752.1, WP_026068017.1, WP_017523331.1, WP_083851360.1, WP_017525792.1, WP_083851371.1, WP_017525348.1, WP_017525546.1, WP_017525547.1, WP_017524327.1, WP_017523940.1, WP_017525542.1, WP_017525549.1, WP_017525361.1, WP_017522504.1, WP_017522636.1, WP_017523384.1, WP_026068109.1, WP_026067776.1, WP_017524676.1, WP_017524265.1, WP_017523187.1, WP_017525909.1, WP_017523530.1, WP_017525297.1, WP_017525342.1, WP_017525831.1, WP_017524198.1, WP_017524849.1, WP_026068012.1, WP_017525424.1, WP_017523421.1, WP_017524266.1, WP_017523579.1, WP_017525230.1, WP_017522881.1, WP_017525599.1, WP_017525918.1, WP_017523660.1, WP_017522527.1, WP_017525861.1, WP_017525709.1, WP_017524544.1, WP_026067717.1, WP_017525008.1, WP_017523614.1, WP_017524321.1, WP_017525738.1, WP_017524285.1, WP_017525323.1, WP_017522572.1, WP_017524267.1, WP_026068183.1, WP_017524673.1, WP_017523828.1, WP_017523163.1, WP_040548341.1, WP_017524867.1, WP_017525710.1, WP_083851367.1, WP_017524710.1, WP_017525147.1, WP_017525148.1, WP_017524039.1, WP_017525149.1, WP_017525249.1, WP_017525483.1, WP_017525470.1, WP_017525241.1, WP_017524995.1, WP_026068043.1, WP_017523859.1, WP_017524400.1, WP_017525228.1, WP_017525502.1, WP_017524626.1, WP_017525801.1, WP_017525916.1, WP_017525383.1, WP_026067712.1, WP_017524547.1, WP_017523529.1, WP_017525084.1, WP_017525567.1, WP_083851181.1, WP_026067687.1, WP_017523618.1, WP_026068083.1, WP_017524872.1, WP_017524858.1, WP_017523314.1, WP_017525500.1, WP_017523373.1, WP_026067905.1, WP_017524324.1, WP_017524031.1, WP_017523663.1, WP_017523616.1, WP_026068227.1, WP_017522640.1, WP_017522635.1, WP_017525755.1, WP_017523136.1, WP_017522739.1, WP_083851120.1, WP_017524866.1, WP_017523419.1, WP_017523247.1, WP_017523246.1, WP_017523651.1